Organism: Brassica napus
Source: MapMan bin assignment (PLAZA 5.0)

Genes assigned to this bin (2):
- A03p28870
- C03p34900

MapMan bin: Protein homeostasis > ubiquitin-proteasome system > ubiquitin-fold protein conjugation > Cullin-based ubiquitylation complexes > CUL4-DDB1 E3 ubiquitin ligase complexes > COP10-DET1 module > regulator component DET1
Identifier: 19.2.2.8.3.3.2
Parent bin: Protein homeostasis > ubiquitin-proteasome system > ubiquitin-fold protein conjugation > Cullin-based ubiquitylation complexes > CUL4-DDB1 E3 ubiquitin ligase complexes > COP10-DET1 module
